EIF5A hypusination in Aspergillus ellipticus CBS 707.79

Class: Protein modification. Proteins placed by automatic annotation (unreviewed entries).

Member: deoxyhypusine monooxygenase (EC 1.14.99.29). Genes: LIA1 (BO71DRAFT_403562, A0A319CUI2)
  [eIF5A protein]-deoxyhypusine + AH2 + O2 = [eIF5A protein]-hypusine + A + H2O [RHEA:14101]
